Regulon: maker-scaffold1913-augustus-gene-1.40 targets (part 5 of 5)
Species: Eragrostis tef
Database: PlantRegMap
Method: promoter scan with the factor's binding motif, no further support

Genes with the motif in their promoter, continued:
maker-scaffold7842-snap-gene-2.45, maker-scaffold7842-snap-gene-2.46, maker-scaffold7847-augustus-gene-0.24, maker-scaffold7847-augustus-gene-0.25, maker-scaffold7847-augustus-gene-0.28, maker-scaffold7852-snap-gene-0.26, maker-scaffold786-augustus-gene-1.31, maker-scaffold786-augustus-gene-2.18, maker-scaffold786-snap-gene-1.37, maker-scaffold786-snap-gene-1.38, maker-scaffold7871-snap-gene-0.29, maker-scaffold7874-snap-gene-1.37, maker-scaffold7874-snap-gene-1.39, maker-scaffold7875-augustus-gene-0.28, maker-scaffold7878-augustus-gene-0.44, maker-scaffold788-snap-gene-0.26, maker-scaffold7883-snap-gene-0.22, maker-scaffold7884-augustus-gene-0.30, maker-scaffold7884-augustus-gene-0.34, maker-scaffold7892-augustus-gene-0.36, maker-scaffold7892-snap-gene-0.46, maker-scaffold7909-augustus-gene-0.26, maker-scaffold7909-snap-gene-0.34, maker-scaffold7921-augustus-gene-0.24, maker-scaffold7921-augustus-gene-1.45,
maker-scaffold7922-augustus-gene-0.32, maker-scaffold7922-snap-gene-0.44, maker-scaffold7922-snap-gene-0.45, maker-scaffold7922-snap-gene-0.48, maker-scaffold7923-snap-gene-0.19, maker-scaffold7926-snap-gene-0.19, maker-scaffold7930-snap-gene-0.15, maker-scaffold7932-augustus-gene-0.22, maker-scaffold7933-snap-gene-0.50, maker-scaffold7943-snap-gene-0.25, maker-scaffold7947-snap-gene-0.5, maker-scaffold7953-augustus-gene-0.26, maker-scaffold7953-snap-gene-0.35, maker-scaffold7964-augustus-gene-0.11, maker-scaffold7989-augustus-gene-1.30, maker-scaffold8-augustus-gene-0.52, maker-scaffold80-augustus-gene-0.31, maker-scaffold80-snap-gene-0.32, maker-scaffold80-snap-gene-0.37, maker-scaffold800-snap-gene-0.36, maker-scaffold8012-augustus-gene-1.37, maker-scaffold8012-augustus-gene-1.38, maker-scaffold8012-snap-gene-1.44, maker-scaffold8012-snap-gene-1.48, maker-scaffold8012-snap-gene-1.54,
maker-scaffold8020-snap-gene-0.31, maker-scaffold803-snap-gene-1.72, maker-scaffold8032-augustus-gene-1.23, maker-scaffold8050-snap-gene-0.40, maker-scaffold806-snap-gene-2.35, maker-scaffold8066-augustus-gene-0.38, maker-scaffold8066-snap-gene-0.40, maker-scaffold8069-snap-gene-0.14, maker-scaffold8077-augustus-gene-0.32, maker-scaffold8077-snap-gene-1.53, maker-scaffold8086-augustus-gene-0.22, maker-scaffold8087-snap-gene-0.29, maker-scaffold8089-augustus-gene-0.46, maker-scaffold809-snap-gene-0.38, maker-scaffold8094-augustus-gene-0.15, maker-scaffold8098-snap-gene-0.29, maker-scaffold8112-augustus-gene-0.23, maker-scaffold812-snap-gene-1.40, maker-scaffold812-snap-gene-2.34, maker-scaffold8123-augustus-gene-0.36, maker-scaffold8125-snap-gene-0.18, maker-scaffold8129-augustus-gene-0.15, maker-scaffold8129-augustus-gene-0.16, maker-scaffold813-augustus-gene-2.13, maker-scaffold8136-snap-gene-0.18,
maker-scaffold814-snap-gene-1.22, maker-scaffold814-snap-gene-1.23, maker-scaffold8146-snap-gene-0.4, maker-scaffold815-augustus-gene-1.36, maker-scaffold815-snap-gene-1.50, maker-scaffold8150-augustus-gene-0.16, maker-scaffold8150-snap-gene-0.19, maker-scaffold8154-snap-gene-0.28, maker-scaffold8157-augustus-gene-0.17, maker-scaffold8157-augustus-gene-0.19, maker-scaffold8163-snap-gene-0.0, maker-scaffold818-snap-gene-1.15, maker-scaffold8181-augustus-gene-0.25, maker-scaffold8184-augustus-gene-0.13, maker-scaffold8188-augustus-gene-0.17, maker-scaffold8188-snap-gene-0.21, maker-scaffold8193-augustus-gene-0.21, maker-scaffold82-snap-gene-1.26, maker-scaffold82-snap-gene-1.28, maker-scaffold8200-snap-gene-0.9, maker-scaffold8213-augustus-gene-0.34, maker-scaffold8213-augustus-gene-0.35, maker-scaffold8213-augustus-gene-0.39, maker-scaffold822-augustus-gene-1.45, maker-scaffold8236-augustus-gene-0.23,
maker-scaffold8237-augustus-gene-0.18, maker-scaffold8249-snap-gene-0.21, maker-scaffold8257-snap-gene-0.17, maker-scaffold8259-snap-gene-0.29, maker-scaffold826-augustus-gene-0.32, maker-scaffold826-snap-gene-0.36, maker-scaffold8262-augustus-gene-0.31, maker-scaffold8262-snap-gene-1.17, maker-scaffold8269-augustus-gene-0.44, maker-scaffold827-snap-gene-0.43, maker-scaffold8270-augustus-gene-0.36, maker-scaffold8270-augustus-gene-0.41, maker-scaffold828-augustus-gene-0.46, maker-scaffold828-augustus-gene-0.52, maker-scaffold8306-augustus-gene-0.12, maker-scaffold8314-augustus-gene-0.29, maker-scaffold8314-snap-gene-0.33, maker-scaffold832-augustus-gene-1.20, maker-scaffold8328-augustus-gene-0.30, maker-scaffold8332-snap-gene-0.37, maker-scaffold8332-snap-gene-0.39, maker-scaffold8352-augustus-gene-0.34, maker-scaffold8352-augustus-gene-1.18, maker-scaffold8352-snap-gene-1.25, maker-scaffold836-snap-gene-0.25,
maker-scaffold8360-snap-gene-0.34, maker-scaffold8366-augustus-gene-0.15, maker-scaffold8367-snap-gene-1.19, maker-scaffold8379-snap-gene-0.12, maker-scaffold8380-augustus-gene-0.17, maker-scaffold839-augustus-gene-1.35, maker-scaffold8398-augustus-gene-0.36, maker-scaffold8398-snap-gene-0.42, maker-scaffold8398-snap-gene-0.44, maker-scaffold84-snap-gene-0.51, maker-scaffold84-snap-gene-0.53, maker-scaffold8403-augustus-gene-0.28, maker-scaffold8403-augustus-gene-0.29, maker-scaffold8403-augustus-gene-0.33, maker-scaffold8403-snap-gene-0.47, maker-scaffold8404-augustus-gene-0.35, maker-scaffold8404-augustus-gene-0.37, maker-scaffold8404-snap-gene-0.52, maker-scaffold8404-snap-gene-0.53, maker-scaffold8411-snap-gene-0.20, maker-scaffold8418-snap-gene-0.24, maker-scaffold8420-snap-gene-0.48, maker-scaffold8431-snap-gene-0.20, maker-scaffold8438-augustus-gene-0.28, maker-scaffold8438-augustus-gene-1.30,
maker-scaffold844-snap-gene-0.17, maker-scaffold8451-snap-gene-0.34, maker-scaffold8457-snap-gene-0.29, maker-scaffold8462-augustus-gene-0.35, maker-scaffold8463-snap-gene-0.58, maker-scaffold8466-augustus-gene-0.39, maker-scaffold848-augustus-gene-0.30, maker-scaffold848-augustus-gene-1.41, maker-scaffold8492-augustus-gene-0.44, maker-scaffold850-augustus-gene-0.30, maker-scaffold8510-snap-gene-0.17, maker-scaffold8520-snap-gene-0.35, maker-scaffold8531-snap-gene-0.13, maker-scaffold8539-snap-gene-0.19, maker-scaffold854-augustus-gene-0.35, maker-scaffold8549-augustus-gene-0.32, maker-scaffold8554-snap-gene-1.19, maker-scaffold8599-snap-gene-0.21, maker-scaffold8601-snap-gene-1.11, maker-scaffold8631-snap-gene-0.5, maker-scaffold8638-snap-gene-0.11, maker-scaffold8644-augustus-gene-0.20, maker-scaffold8644-snap-gene-0.21, maker-scaffold8685-snap-gene-0.22, maker-scaffold8756-augustus-gene-0.12,
maker-scaffold8756-augustus-gene-0.14, maker-scaffold8756-snap-gene-0.17, maker-scaffold8765-augustus-gene-0.27, maker-scaffold8775-augustus-gene-0.21, maker-scaffold8779-snap-gene-0.11, maker-scaffold879-snap-gene-1.48, maker-scaffold88-augustus-gene-0.21, maker-scaffold880-augustus-gene-0.31, maker-scaffold8804-augustus-gene-0.17, maker-scaffold8804-snap-gene-0.20, maker-scaffold8810-augustus-gene-1.9, maker-scaffold8810-snap-gene-0.46, maker-scaffold8819-augustus-gene-0.14, maker-scaffold882-snap-gene-0.42, maker-scaffold883-augustus-gene-3.33, maker-scaffold883-augustus-gene-4.50, maker-scaffold883-snap-gene-0.23, maker-scaffold883-snap-gene-1.52, maker-scaffold883-snap-gene-2.54, maker-scaffold8849-augustus-gene-0.25, maker-scaffold8859-augustus-gene-0.25, maker-scaffold889-augustus-gene-0.16, maker-scaffold8891-augustus-gene-0.35, maker-scaffold8891-augustus-gene-1.28, maker-scaffold89-augustus-gene-1.38,
maker-scaffold890-snap-gene-0.38, maker-scaffold893-augustus-gene-0.12, maker-scaffold8935-snap-gene-0.17, maker-scaffold8939-augustus-gene-0.18, maker-scaffold8942-augustus-gene-0.12, maker-scaffold895-augustus-gene-0.36, maker-scaffold895-augustus-gene-1.51, maker-scaffold895-augustus-gene-1.57, maker-scaffold895-snap-gene-0.43, maker-scaffold8951-augustus-gene-0.24, maker-scaffold8957-augustus-gene-0.11, maker-scaffold8957-snap-gene-0.14, maker-scaffold8973-augustus-gene-0.28, maker-scaffold8987-augustus-gene-0.15, maker-scaffold9-augustus-gene-0.30, maker-scaffold90-augustus-gene-0.45, maker-scaffold90-augustus-gene-1.46, maker-scaffold90-snap-gene-0.52, maker-scaffold9015-snap-gene-0.37, maker-scaffold902-snap-gene-0.48, maker-scaffold902-snap-gene-1.32, maker-scaffold902-snap-gene-1.33, maker-scaffold9020-augustus-gene-0.20, maker-scaffold903-augustus-gene-0.18, maker-scaffold904-augustus-gene-0.39,
maker-scaffold904-augustus-gene-1.43, maker-scaffold9047-augustus-gene-0.11, maker-scaffold906-augustus-gene-0.36, maker-scaffold906-snap-gene-0.50, maker-scaffold9092-augustus-gene-1.32, maker-scaffold9094-snap-gene-0.8, maker-scaffold9107-augustus-gene-0.15, maker-scaffold913-augustus-gene-0.26, maker-scaffold914-augustus-gene-0.39, maker-scaffold914-snap-gene-0.41, maker-scaffold914-snap-gene-0.42, maker-scaffold914-snap-gene-0.43, maker-scaffold914-snap-gene-2.35, maker-scaffold9143-snap-gene-0.47, maker-scaffold9144-snap-gene-0.21, maker-scaffold916-snap-gene-0.12, maker-scaffold9162-augustus-gene-0.49, maker-scaffold9162-snap-gene-0.59, maker-scaffold9182-snap-gene-0.45, maker-scaffold9193-augustus-gene-1.14, maker-scaffold9197-snap-gene-0.37, maker-scaffold9225-augustus-gene-0.15, maker-scaffold9235-augustus-gene-0.16, maker-scaffold9235-snap-gene-0.21, maker-scaffold9235-snap-gene-0.25,
maker-scaffold9237-augustus-gene-0.33, maker-scaffold9237-snap-gene-0.38, maker-scaffold925-snap-gene-2.41, maker-scaffold9268-augustus-gene-0.34, maker-scaffold9280-augustus-gene-0.17, maker-scaffold930-snap-gene-0.12, maker-scaffold9309-snap-gene-0.14, maker-scaffold9313-augustus-gene-0.26, maker-scaffold9319-augustus-gene-0.32, maker-scaffold9320-snap-gene-0.36, maker-scaffold933-augustus-gene-0.32, maker-scaffold933-augustus-gene-0.35, maker-scaffold9334-snap-gene-0.32, maker-scaffold9358-snap-gene-0.40, maker-scaffold9387-snap-gene-0.34, maker-scaffold9388-augustus-gene-0.20, maker-scaffold94-augustus-gene-0.43, maker-scaffold940-snap-gene-0.50, maker-scaffold941-snap-gene-0.40, maker-scaffold9418-snap-gene-0.40, maker-scaffold942-snap-gene-2.41, maker-scaffold942-snap-gene-2.43, maker-scaffold9432-augustus-gene-0.19, maker-scaffold9442-augustus-gene-0.38, maker-scaffold9457-snap-gene-0.6,
maker-scaffold9464-augustus-gene-0.13, maker-scaffold9469-snap-gene-0.20, maker-scaffold9469-snap-gene-0.22, maker-scaffold9471-snap-gene-0.32, maker-scaffold9472-augustus-gene-0.33, maker-scaffold9482-augustus-gene-0.10, maker-scaffold9489-snap-gene-0.30, maker-scaffold9493-snap-gene-0.17, maker-scaffold9505-augustus-gene-0.26, maker-scaffold9516-snap-gene-0.57, maker-scaffold9516-snap-gene-0.61, maker-scaffold9522-snap-gene-0.10, maker-scaffold9539-augustus-gene-0.40, maker-scaffold954-augustus-gene-0.45, maker-scaffold955-snap-gene-1.51, maker-scaffold955-snap-gene-2.59, maker-scaffold9558-augustus-gene-0.21, maker-scaffold9576-augustus-gene-0.11, maker-scaffold958-augustus-gene-0.42, maker-scaffold958-snap-gene-0.47, maker-scaffold960-augustus-gene-1.32, maker-scaffold960-snap-gene-0.32, maker-scaffold9608-snap-gene-0.33, maker-scaffold9614-snap-gene-0.0, maker-scaffold9623-augustus-gene-0.29,
maker-scaffold9640-augustus-gene-0.29, maker-scaffold9643-augustus-gene-0.15, maker-scaffold9647-augustus-gene-0.23, maker-scaffold966-augustus-gene-0.31, maker-scaffold967-augustus-gene-0.5, maker-scaffold968-augustus-gene-1.11, maker-scaffold9685-snap-gene-0.7, maker-scaffold9689-snap-gene-0.20, maker-scaffold9696-augustus-gene-0.35, maker-scaffold97-augustus-gene-0.19, maker-scaffold97-snap-gene-2.25, maker-scaffold9714-snap-gene-0.17, maker-scaffold9716-snap-gene-0.21, maker-scaffold972-snap-gene-0.38, maker-scaffold972-snap-gene-1.26, maker-scaffold973-snap-gene-0.31, maker-scaffold973-snap-gene-1.29, maker-scaffold973-snap-gene-3.40, maker-scaffold973-snap-gene-3.45, maker-scaffold9734-augustus-gene-0.11, maker-scaffold975-augustus-gene-0.30, maker-scaffold975-augustus-gene-0.32, maker-scaffold9750-snap-gene-0.53, maker-scaffold9768-augustus-gene-0.37, maker-scaffold977-augustus-gene-0.31,
maker-scaffold9774-augustus-gene-0.20, maker-scaffold9774-snap-gene-0.21, maker-scaffold9806-augustus-gene-0.24, maker-scaffold9806-snap-gene-0.35, maker-scaffold981-snap-gene-2.44, maker-scaffold982-snap-gene-0.44, maker-scaffold982-snap-gene-0.46, maker-scaffold983-augustus-gene-0.31, maker-scaffold983-augustus-gene-0.33, maker-scaffold9832-augustus-gene-0.3, maker-scaffold984-augustus-gene-0.39, maker-scaffold9860-snap-gene-0.33, maker-scaffold9869-augustus-gene-0.22, maker-scaffold9869-snap-gene-0.32, maker-scaffold988-snap-gene-1.45, maker-scaffold9896-augustus-gene-1.37, maker-scaffold9896-snap-gene-1.42, maker-scaffold9899-snap-gene-0.5, maker-scaffold990-snap-gene-0.42, maker-scaffold991-snap-gene-0.27, maker-scaffold9952-augustus-gene-0.13, maker-scaffold9952-snap-gene-0.16, maker-scaffold9955-augustus-gene-0.23, maker-scaffold9966-snap-gene-0.37, maker-scaffold9972-augustus-gene-0.43,
maker-scaffold9972-augustus-gene-0.48, maker-scaffold9972-augustus-gene-1.37, maker-scaffold9972-snap-gene-0.50, maker-scaffold9975-augustus-gene-0.43, maker-scaffold9975-augustus-gene-0.50, maker-scaffold9975-snap-gene-0.52, maker-scaffold9978-augustus-gene-0.44, maker-scaffold9978-snap-gene-0.49, maker-scaffold9978-snap-gene-0.58, maker-scaffold9992-snap-gene-0.43, snap_masked-C8369629-abinit-gene-0.0, snap_masked-C8370137-abinit-gene-0.1, snap_masked-C8423447-abinit-gene-0.1, snap_masked-C8506019-abinit-gene-0.1, snap_masked-scaffold1003-abinit-gene-0.23, snap_masked-scaffold1004-abinit-gene-1.19, snap_masked-scaffold101-abinit-gene-0.11, snap_masked-scaffold101-abinit-gene-0.21, snap_masked-scaffold10161-abinit-gene-0.24, snap_masked-scaffold10219-abinit-gene-0.25, snap_masked-scaffold1051-abinit-gene-0.19, snap_masked-scaffold10721-abinit-gene-0.12, snap_masked-scaffold1083-abinit-gene-0.17, snap_masked-scaffold1088-abinit-gene-0.3, snap_masked-scaffold1091-abinit-gene-0.25,
snap_masked-scaffold1098-abinit-gene-1.18, snap_masked-scaffold1098-abinit-gene-2.20, snap_masked-scaffold10981-abinit-gene-0.5, snap_masked-scaffold1101-abinit-gene-1.34, snap_masked-scaffold1109-abinit-gene-1.25, snap_masked-scaffold1109-abinit-gene-1.29, snap_masked-scaffold11114-abinit-gene-0.29, snap_masked-scaffold11114-abinit-gene-0.33, snap_masked-scaffold1118-abinit-gene-2.20, snap_masked-scaffold1137-abinit-gene-1.15, snap_masked-scaffold1146-abinit-gene-1.23, snap_masked-scaffold11477-abinit-gene-0.10, snap_masked-scaffold11508-abinit-gene-0.1, snap_masked-scaffold11546-abinit-gene-0.24, snap_masked-scaffold1170-abinit-gene-2.15, snap_masked-scaffold1171-abinit-gene-1.19, snap_masked-scaffold11867-abinit-gene-0.9, snap_masked-scaffold1191-abinit-gene-0.27, snap_masked-scaffold11922-abinit-gene-0.16, snap_masked-scaffold11922-abinit-gene-0.17, snap_masked-scaffold1197-abinit-gene-3.18, snap_masked-scaffold1218-abinit-gene-0.11, snap_masked-scaffold1219-abinit-gene-0.18, snap_masked-scaffold1219-abinit-gene-1.38, snap_masked-scaffold1245-abinit-gene-0.12,
snap_masked-scaffold1278-abinit-gene-3.15, snap_masked-scaffold1280-abinit-gene-1.23, snap_masked-scaffold1288-abinit-gene-0.8, snap_masked-scaffold12892-abinit-gene-0.24, snap_masked-scaffold12897-abinit-gene-0.9, snap_masked-scaffold130-abinit-gene-3.10, snap_masked-scaffold1313-abinit-gene-1.13, snap_masked-scaffold13192-abinit-gene-0.0, snap_masked-scaffold13328-abinit-gene-0.1, snap_masked-scaffold1342-abinit-gene-0.11, snap_masked-scaffold1345-abinit-gene-0.26, snap_masked-scaffold1361-abinit-gene-2.14, snap_masked-scaffold13848-abinit-gene-0.8, snap_masked-scaffold1391-abinit-gene-1.20, snap_masked-scaffold1404-abinit-gene-0.15, snap_masked-scaffold1434-abinit-gene-1.3, snap_masked-scaffold1438-abinit-gene-0.17, snap_masked-scaffold14423-abinit-gene-0.4, snap_masked-scaffold1449-abinit-gene-0.4, snap_masked-scaffold1452-abinit-gene-0.19, snap_masked-scaffold1464-abinit-gene-0.22, snap_masked-scaffold1535-abinit-gene-0.12, snap_masked-scaffold1543-abinit-gene-0.27, snap_masked-scaffold1550-abinit-gene-0.13, snap_masked-scaffold15650-abinit-gene-0.1,
snap_masked-scaffold15672-abinit-gene-0.4, snap_masked-scaffold15847-abinit-gene-0.22, snap_masked-scaffold1585-abinit-gene-1.39, snap_masked-scaffold159-abinit-gene-1.29, snap_masked-scaffold15917-abinit-gene-0.8, snap_masked-scaffold1603-abinit-gene-0.22, snap_masked-scaffold1603-abinit-gene-0.23, snap_masked-scaffold1621-abinit-gene-1.21, snap_masked-scaffold16561-abinit-gene-0.3, snap_masked-scaffold1667-abinit-gene-0.35, snap_masked-scaffold169-abinit-gene-0.15, snap_masked-scaffold169-abinit-gene-0.17, snap_masked-scaffold1691-abinit-gene-0.19, snap_masked-scaffold16916-abinit-gene-0.3, snap_masked-scaffold1697-abinit-gene-0.18, snap_masked-scaffold1697-abinit-gene-1.21, snap_masked-scaffold170-abinit-gene-2.22, snap_masked-scaffold17078-abinit-gene-0.5, snap_masked-scaffold17254-abinit-gene-0.0, snap_masked-scaffold1732-abinit-gene-1.14, snap_masked-scaffold1732-abinit-gene-1.22, snap_masked-scaffold1770-abinit-gene-1.25, snap_masked-scaffold17871-abinit-gene-0.0, snap_masked-scaffold1798-abinit-gene-0.17, snap_masked-scaffold1802-abinit-gene-0.13,
snap_masked-scaffold1809-abinit-gene-0.16, snap_masked-scaffold1850-abinit-gene-2.18, snap_masked-scaffold1869-abinit-gene-0.13, snap_masked-scaffold187-abinit-gene-0.14, snap_masked-scaffold18960-abinit-gene-0.1, snap_masked-scaffold1945-abinit-gene-0.29, snap_masked-scaffold19647-abinit-gene-0.1, snap_masked-scaffold1977-abinit-gene-0.10, snap_masked-scaffold1980-abinit-gene-1.12, snap_masked-scaffold1984-abinit-gene-0.15, snap_masked-scaffold20-abinit-gene-0.15, snap_masked-scaffold2003-abinit-gene-0.17, snap_masked-scaffold201-abinit-gene-0.6, snap_masked-scaffold2021-abinit-gene-1.27, snap_masked-scaffold204-abinit-gene-0.36, snap_masked-scaffold2067-abinit-gene-0.27, snap_masked-scaffold2080-abinit-gene-0.13, snap_masked-scaffold2092-abinit-gene-0.22, snap_masked-scaffold21-abinit-gene-1.21, snap_masked-scaffold21-abinit-gene-3.24, snap_masked-scaffold2116-abinit-gene-0.21, snap_masked-scaffold2121-abinit-gene-1.13, snap_masked-scaffold2131-abinit-gene-0.13, snap_masked-scaffold2133-abinit-gene-1.17, snap_masked-scaffold2155-abinit-gene-1.29,
snap_masked-scaffold2192-abinit-gene-1.18, snap_masked-scaffold22-abinit-gene-1.17, snap_masked-scaffold2236-abinit-gene-1.38, snap_masked-scaffold2296-abinit-gene-0.18, snap_masked-scaffold23-abinit-gene-0.28, snap_masked-scaffold231-abinit-gene-0.19, snap_masked-scaffold2340-abinit-gene-0.19, snap_masked-scaffold2371-abinit-gene-0.25, snap_masked-scaffold2380-abinit-gene-0.18, snap_masked-scaffold2400-abinit-gene-0.27, snap_masked-scaffold2443-abinit-gene-4.17, snap_masked-scaffold246-abinit-gene-0.11, snap_masked-scaffold2469-abinit-gene-1.6, snap_masked-scaffold2477-abinit-gene-0.7, snap_masked-scaffold2525-abinit-gene-0.12, snap_masked-scaffold2532-abinit-gene-0.12, snap_masked-scaffold2533-abinit-gene-2.11, snap_masked-scaffold2543-abinit-gene-0.3, snap_masked-scaffold2572-abinit-gene-0.23, snap_masked-scaffold2606-abinit-gene-0.14, snap_masked-scaffold2615-abinit-gene-2.29, snap_masked-scaffold2641-abinit-gene-1.19, snap_masked-scaffold2658-abinit-gene-0.15, snap_masked-scaffold2678-abinit-gene-0.23, snap_masked-scaffold269-abinit-gene-1.12,
snap_masked-scaffold271-abinit-gene-3.29, snap_masked-scaffold2714-abinit-gene-1.18, snap_masked-scaffold2727-abinit-gene-0.12, snap_masked-scaffold2728-abinit-gene-0.13, snap_masked-scaffold2738-abinit-gene-0.29, snap_masked-scaffold2816-abinit-gene-0.30, snap_masked-scaffold282-abinit-gene-1.21, snap_masked-scaffold2840-abinit-gene-1.37, snap_masked-scaffold2857-abinit-gene-0.7, snap_masked-scaffold2871-abinit-gene-0.17, snap_masked-scaffold2871-abinit-gene-3.14, snap_masked-scaffold2894-abinit-gene-0.18, snap_masked-scaffold2903-abinit-gene-0.16, snap_masked-scaffold2904-abinit-gene-0.34, snap_masked-scaffold2910-abinit-gene-3.16, snap_masked-scaffold2923-abinit-gene-1.26, snap_masked-scaffold2961-abinit-gene-1.12, snap_masked-scaffold2968-abinit-gene-0.10, snap_masked-scaffold2972-abinit-gene-1.23, snap_masked-scaffold2995-abinit-gene-0.17, snap_masked-scaffold2995-abinit-gene-0.26, snap_masked-scaffold3007-abinit-gene-1.24, snap_masked-scaffold3091-abinit-gene-1.24, snap_masked-scaffold3097-abinit-gene-0.14, snap_masked-scaffold3110-abinit-gene-0.14,
snap_masked-scaffold313-abinit-gene-0.20, snap_masked-scaffold3159-abinit-gene-0.24, snap_masked-scaffold3182-abinit-gene-0.18, snap_masked-scaffold3196-abinit-gene-0.17, snap_masked-scaffold3203-abinit-gene-2.25, snap_masked-scaffold322-abinit-gene-0.18, snap_masked-scaffold3223-abinit-gene-0.26, snap_masked-scaffold3223-abinit-gene-1.40, snap_masked-scaffold3231-abinit-gene-0.33, snap_masked-scaffold3308-abinit-gene-1.23, snap_masked-scaffold3323-abinit-gene-0.18, snap_masked-scaffold3326-abinit-gene-2.13, snap_masked-scaffold337-abinit-gene-1.11, snap_masked-scaffold3389-abinit-gene-1.11, snap_masked-scaffold3399-abinit-gene-0.6, snap_masked-scaffold3406-abinit-gene-0.12, snap_masked-scaffold344-abinit-gene-0.16, snap_masked-scaffold3445-abinit-gene-0.9, snap_masked-scaffold3453-abinit-gene-0.13, snap_masked-scaffold346-abinit-gene-2.24, snap_masked-scaffold3460-abinit-gene-2.11, snap_masked-scaffold3463-abinit-gene-0.12, snap_masked-scaffold3479-abinit-gene-0.12, snap_masked-scaffold3496-abinit-gene-0.24, snap_masked-scaffold3514-abinit-gene-0.4,
snap_masked-scaffold3529-abinit-gene-0.7, snap_masked-scaffold3548-abinit-gene-3.32, snap_masked-scaffold356-abinit-gene-1.14, snap_masked-scaffold3616-abinit-gene-0.21, snap_masked-scaffold3651-abinit-gene-1.4, snap_masked-scaffold3652-abinit-gene-0.22, snap_masked-scaffold3668-abinit-gene-0.13, snap_masked-scaffold3706-abinit-gene-0.26, snap_masked-scaffold3711-abinit-gene-0.17, snap_masked-scaffold3774-abinit-gene-1.32, snap_masked-scaffold378-abinit-gene-0.12, snap_masked-scaffold3816-abinit-gene-0.18, snap_masked-scaffold3818-abinit-gene-1.22, snap_masked-scaffold383-abinit-gene-0.11, snap_masked-scaffold3846-abinit-gene-0.9, snap_masked-scaffold3858-abinit-gene-0.28, snap_masked-scaffold3866-abinit-gene-1.10, snap_masked-scaffold3880-abinit-gene-0.16, snap_masked-scaffold389-abinit-gene-0.27, snap_masked-scaffold390-abinit-gene-0.24, snap_masked-scaffold3965-abinit-gene-1.26, snap_masked-scaffold3979-abinit-gene-1.10, snap_masked-scaffold398-abinit-gene-1.46, snap_masked-scaffold3991-abinit-gene-0.4, snap_masked-scaffold4012-abinit-gene-1.20,
snap_masked-scaffold4076-abinit-gene-0.29, snap_masked-scaffold4090-abinit-gene-0.9, snap_masked-scaffold4116-abinit-gene-1.27, snap_masked-scaffold4194-abinit-gene-3.30, snap_masked-scaffold4286-abinit-gene-1.7, snap_masked-scaffold4314-abinit-gene-3.14, snap_masked-scaffold4327-abinit-gene-0.19, snap_masked-scaffold4359-abinit-gene-2.15, snap_masked-scaffold4391-abinit-gene-0.14, snap_masked-scaffold442-abinit-gene-3.8, snap_masked-scaffold4458-abinit-gene-0.8, snap_masked-scaffold4480-abinit-gene-0.9, snap_masked-scaffold4531-abinit-gene-0.18, snap_masked-scaffold4539-abinit-gene-0.1, snap_masked-scaffold456-abinit-gene-1.28, snap_masked-scaffold4564-abinit-gene-0.30, snap_masked-scaffold458-abinit-gene-2.17, snap_masked-scaffold4647-abinit-gene-0.16, snap_masked-scaffold4666-abinit-gene-0.22, snap_masked-scaffold4689-abinit-gene-0.11, snap_masked-scaffold4689-abinit-gene-0.7, snap_masked-scaffold4696-abinit-gene-1.14, snap_masked-scaffold4798-abinit-gene-2.30, snap_masked-scaffold481-abinit-gene-1.12, snap_masked-scaffold4883-abinit-gene-0.9,
snap_masked-scaffold4891-abinit-gene-0.7, snap_masked-scaffold4897-abinit-gene-0.13, snap_masked-scaffold4918-abinit-gene-0.16, snap_masked-scaffold4918-abinit-gene-0.18, snap_masked-scaffold4944-abinit-gene-0.10, snap_masked-scaffold4952-abinit-gene-0.27, snap_masked-scaffold496-abinit-gene-0.13, snap_masked-scaffold4982-abinit-gene-0.22, snap_masked-scaffold4982-abinit-gene-0.36, snap_masked-scaffold50-abinit-gene-0.15, snap_masked-scaffold500-abinit-gene-0.26, snap_masked-scaffold5002-abinit-gene-0.12, snap_masked-scaffold5002-abinit-gene-0.31, snap_masked-scaffold5009-abinit-gene-0.23, snap_masked-scaffold5020-abinit-gene-1.14, snap_masked-scaffold5026-abinit-gene-0.3, snap_masked-scaffold504-abinit-gene-2.28, snap_masked-scaffold5147-abinit-gene-0.20, snap_masked-scaffold515-abinit-gene-0.28, snap_masked-scaffold517-abinit-gene-0.10, snap_masked-scaffold5214-abinit-gene-1.25, snap_masked-scaffold5277-abinit-gene-0.16, snap_masked-scaffold5290-abinit-gene-0.22, snap_masked-scaffold5322-abinit-gene-1.16, snap_masked-scaffold5339-abinit-gene-0.24,
snap_masked-scaffold5388-abinit-gene-0.17, snap_masked-scaffold5389-abinit-gene-0.13, snap_masked-scaffold5435-abinit-gene-1.8, snap_masked-scaffold5458-abinit-gene-2.12, snap_masked-scaffold547-abinit-gene-1.13, snap_masked-scaffold5498-abinit-gene-0.14, snap_masked-scaffold552-abinit-gene-1.14, snap_masked-scaffold5522-abinit-gene-0.24, snap_masked-scaffold5552-abinit-gene-0.16, snap_masked-scaffold5565-abinit-gene-0.24, snap_masked-scaffold560-abinit-gene-0.9, snap_masked-scaffold5600-abinit-gene-0.16, snap_masked-scaffold5617-abinit-gene-2.12, snap_masked-scaffold5619-abinit-gene-0.32, snap_masked-scaffold5623-abinit-gene-0.13, snap_masked-scaffold5772-abinit-gene-0.10, snap_masked-scaffold5775-abinit-gene-0.6, snap_masked-scaffold5780-abinit-gene-1.31, snap_masked-scaffold5804-abinit-gene-1.31, snap_masked-scaffold5811-abinit-gene-0.7, snap_masked-scaffold5812-abinit-gene-0.8, snap_masked-scaffold5866-abinit-gene-1.14, snap_masked-scaffold587-abinit-gene-2.11, snap_masked-scaffold5878-abinit-gene-0.20, snap_masked-scaffold5913-abinit-gene-1.23,
snap_masked-scaffold6005-abinit-gene-0.8, snap_masked-scaffold6039-abinit-gene-0.24, snap_masked-scaffold6056-abinit-gene-0.6, snap_masked-scaffold6062-abinit-gene-1.18, snap_masked-scaffold6153-abinit-gene-0.14, snap_masked-scaffold616-abinit-gene-3.19, snap_masked-scaffold6210-abinit-gene-0.11, snap_masked-scaffold624-abinit-gene-1.11, snap_masked-scaffold6256-abinit-gene-0.16, snap_masked-scaffold63-abinit-gene-0.20, snap_masked-scaffold630-abinit-gene-2.26, snap_masked-scaffold636-abinit-gene-1.26, snap_masked-scaffold6375-abinit-gene-0.5, snap_masked-scaffold6383-abinit-gene-1.25, snap_masked-scaffold6418-abinit-gene-0.34, snap_masked-scaffold6472-abinit-gene-1.26, snap_masked-scaffold6512-abinit-gene-1.11, snap_masked-scaffold665-abinit-gene-0.24, snap_masked-scaffold687-abinit-gene-0.4, snap_masked-scaffold69-abinit-gene-0.25, snap_masked-scaffold6901-abinit-gene-0.5, snap_masked-scaffold6906-abinit-gene-0.5, snap_masked-scaffold6918-abinit-gene-1.9, snap_masked-scaffold694-abinit-gene-0.1, snap_masked-scaffold6983-abinit-gene-0.4,
snap_masked-scaffold7009-abinit-gene-1.31, snap_masked-scaffold7028-abinit-gene-0.32, snap_masked-scaffold7030-abinit-gene-0.19, snap_masked-scaffold7115-abinit-gene-0.12, snap_masked-scaffold7261-abinit-gene-0.9, snap_masked-scaffold727-abinit-gene-0.19, snap_masked-scaffold7299-abinit-gene-0.14, snap_masked-scaffold7347-abinit-gene-1.21, snap_masked-scaffold735-abinit-gene-0.28, snap_masked-scaffold7449-abinit-gene-0.2, snap_masked-scaffold7456-abinit-gene-0.8, snap_masked-scaffold7499-abinit-gene-0.25, snap_masked-scaffold7557-abinit-gene-0.6, snap_masked-scaffold7619-abinit-gene-0.30, snap_masked-scaffold7626-abinit-gene-1.15, snap_masked-scaffold770-abinit-gene-1.8, snap_masked-scaffold7707-abinit-gene-0.15, snap_masked-scaffold7707-abinit-gene-1.19, snap_masked-scaffold7707-abinit-gene-1.28, snap_masked-scaffold7779-abinit-gene-0.6, snap_masked-scaffold7822-abinit-gene-0.22, snap_masked-scaffold7842-abinit-gene-0.12, snap_masked-scaffold786-abinit-gene-2.12, snap_masked-scaffold7878-abinit-gene-0.36, snap_masked-scaffold7921-abinit-gene-0.13,
snap_masked-scaffold7999-abinit-gene-0.19, snap_masked-scaffold8-abinit-gene-0.37, snap_masked-scaffold800-abinit-gene-1.8, snap_masked-scaffold8050-abinit-gene-0.29, snap_masked-scaffold8055-abinit-gene-0.15, snap_masked-scaffold808-abinit-gene-0.11, snap_masked-scaffold8105-abinit-gene-0.11, snap_masked-scaffold822-abinit-gene-0.19, snap_masked-scaffold8225-abinit-gene-0.32, snap_masked-scaffold826-abinit-gene-1.14, snap_masked-scaffold8262-abinit-gene-0.25, snap_masked-scaffold828-abinit-gene-0.27, snap_masked-scaffold8292-abinit-gene-0.23, snap_masked-scaffold8314-abinit-gene-0.16, snap_masked-scaffold839-abinit-gene-2.12, snap_masked-scaffold8403-abinit-gene-0.22, snap_masked-scaffold8404-abinit-gene-0.21, snap_masked-scaffold848-abinit-gene-2.18, snap_masked-scaffold8564-abinit-gene-0.34, snap_masked-scaffold857-abinit-gene-0.15, snap_masked-scaffold879-abinit-gene-1.18, snap_masked-scaffold883-abinit-gene-2.26, snap_masked-scaffold884-abinit-gene-0.17, snap_masked-scaffold8964-abinit-gene-0.25, snap_masked-scaffold9190-abinit-gene-0.17,
snap_masked-scaffold9240-abinit-gene-0.16, snap_masked-scaffold9310-abinit-gene-0.23, snap_masked-scaffold9501-abinit-gene-0.8, snap_masked-scaffold9576-abinit-gene-0.7, snap_masked-scaffold9589-abinit-gene-0.17, snap_masked-scaffold9640-abinit-gene-0.19, snap_masked-scaffold9688-abinit-gene-0.11, snap_masked-scaffold979-abinit-gene-0.31, snap_masked-scaffold981-abinit-gene-0.19, snap_masked-scaffold99-abinit-gene-1.14, snap_masked-scaffold990-abinit-gene-0.22
